Organism: Erythrobacter mangrovi. Proteins placed by automatic annotation (unreviewed entries).

Sub-pathway: XMP from IMP
Step 1 of 1: IMP dehydrogenase (EC 1.1.1.205). Genes: guaB (HQR01_10340, A0A7D3XSE7)
  IMP + NAD(+) + H2O = XMP + NADH + H(+) [RHEA:11708]

Pathway: XMP biosynthesis via de novo pathway (purine metabolism) in Erythrobacter mangrovi.
